# Protein modification > phosphorylation > CAMK protein kinase superfamily > protein kinase (CCaMK)

Organism: Oryza sativa ssp. japonica
Source: MapMan bin assignment (PLAZA 5.0)

Genes assigned to this bin (1):
- LOC4339160 (Calcium and calcium/calmodulin-dependent serine/threonine-protein kinase)

Identifier: 18.4.5.8
Parent bin: Protein modification > phosphorylation > CAMK protein kinase superfamily
